Fructose and mannose metabolism in Ochrobactrum intermedium LMG 3301
Subsystem of AGORA2 Ochrobactrum intermedium LMG 3301, a genome-scale metabolic model of Ochrobactrum intermedium LMG 3301, version 2.01. It holds 21 reactions and 23 genes.
Reactions are grouped by the subsystem they have in other AGORA2 strains.

- L-fucose <=> L-fuculose in the cytoplasm. L-fucose isomerase (EC 5.3.1.25), no gene assigned.
- ATP + L-fuculose => ADP + L-Fuculose 1-phosphate + proton in the cytoplasm. L-fuculokinase (EC 2.7.1.51), no gene assigned.
- L-Fuculose 1-phosphate <=> Dihydroxyacetone phosphate + (S)-lactaldehyde in the cytoplasm. L-fuculose 1-phosphate aldolase (EC 4.1.2.17), encoded by g.2725.peg.4259.
- D-Fructose 1-phosphate <=> Dihydroxyacetone phosphate + D-Glyceraldehyde in the cytoplasm. D-Fructose 1-Phosphate D-Glyceraldehyde-3-Phosphate-Lyase (EC 4.1.2.13), encoded by g.2725.peg.1591.
- L-Rhamnulose 1-phosphate <=> Dihydroxyacetone phosphate + (S)-lactaldehyde in the cytoplasm. Rhamnulose-1-phosphate aldolase (EC 4.1.2.19), encoded by (g.2725.peg.2658 and g.2725.peg.2658) or g.2725.peg.3628.
- ATP + D-Mannose => ADP + proton + D-Mannose 6-phosphate in the cytoplasm. Hexokinase (D-Mannose:ATP) (EC 2.7.1.1, 2.7.1.7), no gene assigned.
- D-Mannose 6-phosphate <=> D-Fructose 6-phosphate in the cytoplasm. Mannose-6-Phosphate Isomerase (EC 5.3.1.8), encoded by g.2725.peg.4247 or g.2725.peg.4452.
- D-Fructose 6-phosphate + hydrogenphosphate => Acetyl phosphate + D-Erythrose 4-phosphate + Water in the cytoplasm. D-Fructose-6-phosphate D-erythrose-4-phosphate-lyase (EC 4.1.2.22), encoded by g.2725.peg.3628.
- D-Mannitol 1-phosphate + Nicotinamide adenine dinucleotide <=> D-Fructose 6-phosphate + proton + Nicotinamide adenine dinucleotide - reduced in the cytoplasm. mannitol-1-phosphate 5-dehydrogenase (EC 1.1.1.17), no gene assigned.
- Nicotinamide adenine dinucleotide + D-Sorbitol 6-phosphate <=> D-Fructose 6-phosphate + proton + Nicotinamide adenine dinucleotide - reduced in the cytoplasm. sorbitol-6-phosphate dehydrogenase (EC 1.1.1.140), encoded by g.2725.peg.3933 or g.2725.peg.1351 or g.2725.peg.3933 or g.2725.peg.1351.
- D-Mannose 1-phosphate <=> D-Mannose 6-phosphate in the cytoplasm. Phosphomannomutase (EC 5.4.2.8), encoded by g.2725.peg.4139 or g.2725.peg.4203.
- GTP + proton + D-Mannose 1-phosphate => GDP-alpha-D-mannose(2-) + Diphosphate in the cytoplasm. mannose-1-phosphate guanylyltransferase (EC 2.7.7.13), encoded by g.2725.peg.4452 or g.2725.peg.4247 or g.2725.peg.4247 or g.2725.peg.4452.
- GDP-alpha-D-mannose(2-) => GDP-4-dehydro-6-deoxy-alpha-D-mannose(2-) + Water in the cytoplasm. GDP-D-Mannose Dehydratase (EC 4.2.1.47), encoded by g.2725.peg.2934.
- GDP-4-dehydro-6-deoxy-alpha-D-mannose(2-) + proton + Nicotinamide adenine dinucleotide phosphate - reduced => GDP-L-fucose(2-) + Nicotinamide adenine dinucleotide phosphate in the cytoplasm. GDP-L-Fucose Synthase (EC 1.1.1.271), encoded by g.2725.peg.2933.
- D-Mannitol + Nicotinamide adenine dinucleotide <=> D-Fructose + proton + Nicotinamide adenine dinucleotide - reduced in the cytoplasm. D-mannitol dehydrogenase (EC 1.1.1.67, 1.1.1.11), encoded by g.2725.peg.2180.
- ATP + D-Fructose => ADP + D-Fructose 6-phosphate + proton in the cytoplasm. Hexokinase (D-Fructose:ATP) (EC 2.7.1.1, 2.7.1.4), encoded by g.2725.peg.629 or g.2725.peg.1485 or g.2725.peg.1975 or g.2725.peg.1317.
- ATP + D-Fructose => ADP + D-Fructose 1-phosphate + proton in the cytoplasm. Ketohexokinase (EC 2.7.1.3), encoded by g.2725.peg.1652.
- D-glucose <=> D-Fructose in the cytoplasm. xylose isomerase (EC 5.3.1.5), encoded by g.2725.peg.2249 or g.2725.peg.2745.
- L-Rhamnose <=> L-Rhamnulose in the cytoplasm. L-rhamnose isomerase (EC 5.3.1.14), encoded by g.2725.peg.2318 or g.2725.peg.2318.
- ATP + L-Rhamnulose => ADP + proton + L-Rhamnulose 1-phosphate in the cytoplasm. rhamnulokinase (EC 2.7.1.5), no gene assigned.
- Nicotinamide adenine dinucleotide + D-glucitol => D-Fructose + proton + Nicotinamide adenine dinucleotide - reduced in the cytoplasm. D-Sorbitol Dehydrogenase (D-Fructose Producing) (EC 1.1.1.14, 1.1.1.15), encoded by g.2725.peg.2263 or g.2725.peg.2522.

Genes: g.2725.peg.3628, g.2725.peg.1591, g.2725.peg.4259, g.2725.peg.2933, g.2725.peg.2934, g.2725.peg.629, g.2725.peg.1485, g.2725.peg.1975, g.2725.peg.1317, g.2725.peg.1652, g.2725.peg.4452, g.2725.peg.4247, g.2725.peg.2180, g.2725.peg.4139, g.2725.peg.4203, g.2725.peg.2318, g.2725.peg.2658, g.2725.peg.2263, g.2725.peg.2522, g.2725.peg.3933, g.2725.peg.1351, g.2725.peg.2249, g.2725.peg.2745